Lipids in Pontibacter roseus DSM 17521
Subsystem of EMBL GEMs Pontibacter roseus DSM 17521, a genome-scale metabolic model of Pontibacter roseus DSM 17521. It holds 7 reactions and 7 genes.
The model file names no subsystems; reactions are grouped by the subsystem or pathway that their identifiers have in BiGG, VMH, KEGG or MetaCyc, so a group may be only a fragment of its pathway.

reaction | equation | compartment | EC | gene rule | PMID
Acetyl CoA C acyltransferase  decanoyl CoA | Acetyl-CoA + Decanoyl CoA <-> 3-Oxododecanoyl-CoA + CoA | cytosol | 2.3.1.16 | WP_018479913.1 | -
Acetyl CoA C acyltransferase  dodecanoyl CoA | Acetyl-CoA + Dodecanoyl CoA n C120CoA <-> 3-Oxotetradecanoyl-CoA + CoA | cytosol | - | WP_018479913.1 | -
Acyl CoA dehydrogenase  2 methylbutnoyl CoA | O2 + 2 2-Methylbutanoyl-CoA -> 2 H2O + 2 Trans-2-Methylbut-2-enoyl-CoA | cytosol | 1.3.99.2 | WP_018476786.1 or WP_018479912.1 | -
Acyl CoA dehydrogenase  decanoyl CoA | NAD+ + Decanoyl CoA <-> Trans-Dec-2-enoyl-CoA + H+ + NADH | cytosol | 1.1.1, 1.3.99.3 | WP_018476437.1 or WP_018476786.1 | -
Acyl CoA dehydrogenase  dodecanoyl CoA | NAD+ + Dodecanoyl CoA n C120CoA <-> H+ + NADH + Trans Dodec 2 enoyl CoA | cytosol | - | WP_018476437.1 or WP_018476786.1 | -
3 hydroxyacyl CoA dehydrogenase | NAD+ + 3-Hydroxy-2-methylpropanoate -> H+ + NADH + S Methylmalonate semialdehyde | cytosol | - | WP_018479914.1 | -
B-ketoacyl synthetase (n-C14:0) | Acetyl-CoA + 17 H+ + 6 Malonyl-CoA + 12 NADPH -> 6 CO2 + 7 CoA + 5 H2O + 12 NADP+ + Tetradecanoate (n-C14:0) | cytosol | 2.3.1.41 | WP_018476637.1 and WP_026236215.1 | -